Organism: Ictidomys tridecemlineatus
Source: Rat Genome Database Pathway Ontology annotations
Evidence codes: ISO sequence orthology

Genes annotated directly (2):
- Top2a (DNA topoisomerase II alpha): ISO from SMPDB
- Mpo (myeloperoxidase): ISO from SMPDB

Pathway: teniposide pharmacokinetics pathway
The pathway of processing - absorption, distribution, metabolism or elimination - of teniposide. Genetic variations can result in changes in the availability of the drug.
Identifier: PW:0002266
Parent terms: is a teniposide drug pathway
